A KEGG organism pathway
Organism: Vagococcus carniphilus (Prokaryotes > Bacteria > Bacilli > Vagococcus)
Projected from a reference pathway through KEGG orthologs, so not all of it need apply to this organism.
Only part of this genome's gene assignments is listed here.

## Interactions and regulation (reference wiring, genes placed by orthology)
Key: -> activation, -| inhibition, => induced expression, =| repressed expression, --- binding, -+- dissociation, ..> indirect effect, -/- lost interaction, ... state change.
H9L18_07740 [cheA] -> H9L18_07730 [cheB] (phosphorylation)
the complex of fliY + fliM + fliG ..> motA

## Genes
H9L18_07735: protein-glutamate O-methyltransferase CheR [K00575; EC 2.1.1.80]
fliG (H9L18_07615): flagellar motor switch protein FliG [K02410]
fliM (H9L18_07760): flagellar motor switch protein FliM [K02416]
fliY (H9L18_07765): flagellar motor switch protein FliN [K02417]
motA (H9L18_07590): chemotaxis protein MotA [K02556]
H9L18_07740: chemotaxis protein CheA [K03407; EC 2.7.13.3]
H9L18_07725: chemotaxis protein CheD [K03411; EC 3.5.1.44]
H9L18_07730: chemotaxis response regulator protein-glutamate methylesterase [K03412; EC 3.1.1.61, 3.5.1.44]

Name of this pathway: Bacterial chemotaxis - Vagococcus carniphilus
KEGG pathway vcp02030
Class: Cellular Processes > Cell motility
